# Solute transport > carrier-mediated transport > BART superfamily > BASS family

Organism: Anthoceros agrestis
Source: MapMan bin assignment (PLAZA 5.0)

Solute transport > carrier-mediated transport > BART superfamily > BASS family > 2-keto acid transporter (BAT) (5):
- AagrBONN_evm.TU.Sc2ySwM_117.2793
- AagrBONN_evm.TU.Sc2ySwM_344.1088
- AagrBONN_evm.TU.Sc2ySwM_344.2927
- AagrBONN_evm.TU.Sc2ySwM_362.489
- AagrBONN_evm.TU.Sc2ySwM_368.1065

Solute transport > carrier-mediated transport > BART superfamily > BASS family > small solute transporter (BASS) (1):
- AagrBONN_evm.TU.Sc2ySwM_117.1142

Identifier: 24.2.5.1
Parent bin: Solute transport > carrier-mediated transport > BART superfamily
Child terms with annotated genes: Solute transport > carrier-mediated transport > BART superfamily > BASS family > 2-keto acid transporter (BAT) (5); Solute transport > carrier-mediated transport > BART superfamily > BASS family > small solute transporter (BASS) (1)
